Phenylacetate degradation in Pseudodesulfovibrio alkaliphilus

Class: Aromatic compound metabolism. Proteins placed by automatic annotation (unreviewed entries).

Member: phenylacetate--CoA ligase (EC 6.2.1.30). Genes: GKC30_04205 (A0A7K1KL71), GKC30_11960 (A0A7K1KQV2), GKC30_13475 (A0A7K1KRB7)
  2-phenylacetate + ATP + CoA = phenylacetyl-CoA + AMP + diphosphate [RHEA:20956]
